A KEGG organism pathway
Organism: Theileria annulata (Eukaryotes > Protists > Alveolates > Apicomplexans)
Projected from a reference pathway through KEGG orthologs, so not all of it need apply to this organism.

[Genes]
* TA11630: DNA repair protein rad50, putative [K10866; EC 3.6.-.-]
* TA10845: double-strand break repair protein, putative [K10865]
* TA15785: 5'-3' exonuclease, putative [K04799; EC 3.1.-.-]

Name of this pathway: Non-homologous end-joining - Theileria annulata
KEGG pathway tan03450
Class: Genetic Information Processing > Replication and repair
